MapMan bin: Cell cycle organisation > organelle division > plastid division > plastid-nucleoid partitioning factor (YLMG1)
Species: Setaria italica
Database: MapMan bin assignment (PLAZA 5.0)
Identifier: 13.6.1.6
Parent bin: Cell cycle organisation > organelle division > plastid division

Genes assigned to this bin (1):
- Seita.2G060700
